Pathway: O-Antigen nucleotide sugar biosynthesis - Microbacterium betulae
KEGG pathway mbet00541
Organism: Microbacterium betulae (Prokaryotes > Bacteria > Actinomycetota > Microbacterium)
The steps and any description are KEGG's general ones. This genome's genes are matched to them by orthology.
Class: Metabolism > Glycan biosynthesis and metabolism

dTDP-L-Rha biosynthesis, Glc-1P => dTDP-L-Rha (module M00793, complete in this genome):
(1) D-Glucose 1-phosphate => dTDP-glucose. dTTP + D-Glucose 1-phosphate <=> Diphosphate + dTDP-glucose (R02328, EC 2.7.7.24). Catalysed by glucose-1-phosphate thymidylyltransferase: rfbA (N8K70_05715).
(2) dTDP-glucose => dTDP-4-oxo-6-deoxy-D-glucose. dTDP-glucose <=> dTDP-4-oxo-6-deoxy-D-glucose + H2O (R06513, EC 4.2.1.46). Catalysed by dTDP-glucose 4,6-dehydratase: rfbB (N8K70_05710).
(3) dTDP-4-oxo-6-deoxy-D-glucose <=> dTDP-4-dehydro-beta-L-rhamnose (R06514, EC 5.1.3.13). Catalysed by dTDP-4-dehydrorhamnose 3,5-epimerase/reductase: N8K70_05705.
(4) dTDP-4-dehydro-beta-L-rhamnose => dTDP-L-rhamnose. dTDP-L-rhamnose + NADP+ <=> dTDP-4-dehydro-beta-L-rhamnose + NADPH + H+ (R02777, EC 1.1.1.133). Catalysed by dTDP-4-dehydrorhamnose 3,5-epimerase/reductase: N8K70_05705.

GDP-L-Fuc biosynthesis, GDP-Man => GDP-L-Fuc (module M01016, complete in this genome):
(1) GDP-mannose => GDP-4-dehydro-6-deoxy-D-mannose. GDP-mannose <=> GDP-4-dehydro-6-deoxy-D-mannose + H2O (R00888, EC 4.2.1.47). Catalysed by GDPmannose 4,6-dehydratase: gmd (N8K70_12850).
(2) GDP-4-dehydro-6-deoxy-D-mannose => GDP-L-fucose. GDP-L-fucose + NADP+ <=> GDP-4-dehydro-6-deoxy-D-mannose + NADPH + H+ (R05692, EC 1.1.1.271). Catalysed by GDP-L-fucose synthase: N8K70_12855.

Further reactions:
- UDP-glucose => UDP-glucuronate. UDP-glucose + H2O + 2 NAD+ <=> UDP-glucuronate + 2 NADH + 2 H+ (R00286, EC 1.1.1.22). Catalysed by UDPglucose 6-dehydrogenase: N8K70_05695.
- N-Acetyl-D-mannosamine 6-phosphate <=> N-Acetylneuraminate 9-phosphate. N-Acetylneuraminate 9-phosphate + Orthophosphate <=> N-Acetyl-D-mannosamine 6-phosphate + Phosphoenolpyruvate + H2O (R04435, EC 2.5.1.56). Catalysed by N-acetylneuraminate synthase: N8K70_01210.
- N-Acetyl-D-mannosamine => N-Acetylneuraminate. N-Acetylneuraminate + Orthophosphate <=> N-Acetyl-D-mannosamine + Phosphoenolpyruvate + H2O (R01804, EC 2.5.1.56). Catalysed by N-acetylneuraminate synthase: N8K70_01210.
- D-Mannose 1-phosphate <=> GDP-mannose. GTP + D-Mannose 1-phosphate <=> Diphosphate + GDP-mannose (R00885, EC 2.7.7.13). Catalysed by mannose-1-phosphate guanylyltransferase: N8K70_05465.
- D-Glucose 1-phosphate <=> UDP-glucose. UTP + D-Glucose 1-phosphate <=> Diphosphate + UDP-glucose (R00289, EC 2.7.7.9). Catalysed by UTP--glucose-1-phosphate uridylyltransferase: galU (N8K70_04250).
- N-Acetyl-alpha-D-glucosamine 1-phosphate => UDP-N-acetyl-alpha-D-glucosamine. UTP + N-Acetyl-alpha-D-glucosamine 1-phosphate <=> Diphosphate + UDP-N-acetyl-alpha-D-glucosamine (R00416, EC 2.7.7.23). Catalysed by bifunctional UDP-N-acetylglucosamine pyrophosphorylase / glucosamine-1-phosphate N-acetyltransferase: glmU (N8K70_06620).

Modules complete in this genome:
- dTDP-L-Rha biosynthesis, Glc-1P => dTDP-L-Rha (M00793)
- GDP-L-Fuc biosynthesis, GDP-Man => GDP-L-Fuc (M01016)
